EMBL GEMs Streptomyces uncialis DCA2648: Vitamins and Cofactor Biosynthesis
Organism: Streptomyces uncialis DCA2648
10 reactions and 9 genes.
The model file names no subsystems; reactions are grouped by the subsystem or pathway that their identifiers have in BiGG, VMH, KEGG or MetaCyc, so a group may be only a fragment of its pathway.

1. Acyl Carrier Protein Synthase, EC 3.6.1.-
   CoA + H2O -> 2 H+ + Pantetheine 4'-phosphate + Adenosine 3',5'-bisphosphate  (cytosol)
   Genes: OG711_RS21750

2. Futalosine synthase
   Chorismate + H+ + IMP + Phosphoenolpyruvate -> CO2 + 2 Phosphate + Pyruvate + Futalosine  (cytosol)
   Genes: WP_073793094.1

3. Futalosine hydrolase, EC 3.2.2.26
   H2O + Futalosine -> Hypoxanthine + De-hypoxanthine futalosine  (cytosol)
   Genes: WP_073783507.1

4. Dehypoxanthinylfutalosine cyclase
   2 S-Adenosyl-L-methionine + 2 Flavodoxin reduced + De-hypoxanthine futalosine -> 2 5'-Deoxyadenosine + 2 Flavodoxin semi oxidized + 2 L-Methionine + Cyclic de-hypoxanthine futalosine  (cytosol)
   Genes: WP_073792973.1 or mqnE

5. 1,4-dihydroxy-6-naphthoate synthase
   Cyclic de-hypoxanthine futalosine -> 1,4-Dihydroxy-2-naphthoate + D-Glyceraldehyde  (cytosol)
   Genes: WP_073783506.1

6. Hydroxymethylpyrimidine kinase (CTP)
   4-Amino-5-hydroxymethyl-2-methylpyrimidine + CTP -> 4-Amino-2-methyl-5-phosphomethylpyrimidine + CDP + H+  (cytosol)
   Genes: thiD

7. Hydroxymethylpyrimidine kinase (UTP)
   4-Amino-5-hydroxymethyl-2-methylpyrimidine + UTP -> 4-Amino-2-methyl-5-phosphomethylpyrimidine + H+ + UDP  (cytosol)
   Genes: thiD

8. Hydroxymethylpyrimidine kinase (GTP)
   4-Amino-5-hydroxymethyl-2-methylpyrimidine + GTP -> 4-Amino-2-methyl-5-phosphomethylpyrimidine + GDP + H+  (cytosol)
   Genes: thiD

9. 2C-methyl-D-erythritol 2,4 cyclodiphosphate dehydratase
   2-C-methyl-D-erythritol 2,4-cyclodiphosphate + H+ + Ferredoxin (reduced form 4:2) -> 1-hydroxy-2-methyl-2-(E)-butenyl 4-diphosphate + H2O + Ferredoxin (oxidized form 4:2)  (cytosol)
   Genes: ispG

10. Phosphopantothenate-cysteine ligase, EC 6.3.2.5
   D-4'-Phosphopantothenate + CTP + L-Cysteine -> N-((R)-4-Phosphopantothenoyl)-L-cysteine + CDP + H+ + Phosphate  (cytosol)
   Genes: WP_073791961.1

Genes: OG711_RS21750, WP_073783506.1, WP_073792973.1, mqnE, WP_073783507.1, WP_073793094.1, thiD, ispG, WP_073791961.1